L-proline degradation into L-glutamate in Novibacillus thermophilus

Class: Amino-acid degradation. Proteins placed by automatic annotation (unreviewed entries).

Sub-pathway: L-glutamate from L-proline
Step 1 of 2: proline dehydrogenase (EC 1.5.5.2). Genes: B0W44_03905 (A0A1U9K4U3)
  L-proline + a quinone = (S)-1-pyrroline-5-carboxylate + a quinol + H(+) [RHEA:23784]
Step 2 of 2: L-glutamate gamma-semialdehyde dehydrogenase (EC 1.2.1.88). Genes: rocA (B0W44_03910, A0A1U9K4T3), rocA (B0W44_12935, A0A1U9K917)
  L-glutamate 5-semialdehyde + NAD(+) + H2O = L-glutamate + NADH + 2 H(+) [RHEA:30235]
